EIF5A hypusination in Colletotrichum asianum

Class: Protein modification. Proteins placed by automatic annotation (unreviewed entries).

Member: deoxyhypusine monooxygenase (EC 1.14.99.29). Genes: LIA1 (GQ607_002716, A0A8H3ZRL8)
  [eIF5A protein]-deoxyhypusine + AH2 + O2 = [eIF5A protein]-hypusine + A + H2O [RHEA:14101]
